RNA processing > pre-mRNA splicing > spliceosome-associated non-snRNP MOS4-associated complex (MAC) > core components > component MOS4
Trochodendron aralioides, MapMan bin assignment (PLAZA 5.0)

Identifier: 16.2.5.1.1
Parent bin: RNA processing > pre-mRNA splicing > spliceosome-associated non-snRNP MOS4-associated complex (MAC) > core components

Genes assigned to this bin (1):
- TAR622G1089
